Organism: Sinobacterium caligoides. Proteins placed by automatic annotation (unreviewed entries).

Sub-pathway: (S)-dihydroorotate from bicarbonate
Step 1 of 3: carbamoyl-phosphate synthase (glutamine-hydrolyzing) (EC 6.3.5.5); glutaminase (EC 3.5.1.2). Genes: carA (EDC56_3386, A0A3N2DH07)
  hydrogencarbonate + L-glutamine + 2 ATP + H2O = carbamoyl phosphate + L-glutamate + 2 ADP + phosphate + 2 H(+) [RHEA:18633]
  L-glutamine + H2O = L-glutamate + NH4(+) [RHEA:15889]
Step 1 of 3: carbamoyl-phosphate synthase (glutamine-hydrolyzing) (EC 6.3.5.5); carbamoyl-phosphate synthase (ammonia) (EC 6.3.4.16). Genes: carB (EDC56_3385, A0A3N2DFS9)
  hydrogencarbonate + L-glutamine + 2 ATP + H2O = carbamoyl phosphate + L-glutamate + 2 ADP + phosphate + 2 H(+) [RHEA:18633]
  hydrogencarbonate + NH4(+) + 2 ATP = carbamoyl phosphate + 2 ADP + phosphate + 2 H(+) [RHEA:18029]
Step 2 of 3: aspartate carbamoyltransferase (EC 2.1.3.2). Genes: pyrB (EDC56_0818, A0A3N2DZN1)
  carbamoyl phosphate + L-aspartate = N-carbamoyl-L-aspartate + phosphate + H(+) [RHEA:20013]
Step 3 of 3: dihydroorotase (EC 3.5.2.3). Genes: pyrC (EDC56_3528, A0A3N2DGB9)
  (S)-dihydroorotate + H2O = N-carbamoyl-L-aspartate + H(+) [RHEA:24296]

Sub-pathway: orotate from (S)-dihydroorotate (quinone route)
Step 1 of 1: dihydroorotate dehydrogenase (quinone) (EC 1.3.5.2). Genes: pyrD (EDC56_0517, A0A3N2DYU5)
  (S)-dihydroorotate + a quinone = orotate + a quinol [RHEA:30187]

Sub-pathway: UMP from orotate
Step 1 of 2: orotate phosphoribosyltransferase (EC 2.4.2.10). Genes: pyrE (EDC56_3337, A0A3N2DH10)
  orotidine 5'-phosphate + diphosphate = orotate + 5-phospho-alpha-D-ribose 1-diphosphate [RHEA:10380]
Step 2 of 2: orotidine-5'-phosphate decarboxylase (EC 4.1.1.23). Genes: pyrF (EDC56_0656, A0A3N2DZC7)
  orotidine 5'-phosphate + H(+) = UMP + CO2 [RHEA:11596]

Not placed at a step:
Member: dihydroorotate oxidase (fumarate) (EC 1.3.98.1). Genes: EDC56_1868 (A0A3N2DNP6)
  (S)-dihydroorotate + fumarate = orotate + succinate [RHEA:30059]

Pathway: UMP biosynthesis via de novo pathway (pyrimidine metabolism) in Sinobacterium caligoides.
